Ubiquinone biosynthesis in Castanea mollissima

Class: Cofactor biosynthesis. Proteins placed by automatic annotation (unreviewed entries).

Member: 2-methoxy-6-polyprenyl-1,4-benzoquinol methylase (EC 2.1.1.201). Genes: COQ5 (CMV_024900, A0A8J4QE26)
  a 2-methoxy-6-(all-trans-polyprenyl)benzene-1,4-diol + S-adenosyl-L-methionine = a 5-methoxy-2-methyl-3-(all-trans-polyprenyl)benzene-1,4-diol + S-adenosyl-L-homocysteine + H(+) [RHEA:28286]
Member: 3-demethylubiquinol 3-O-methyltransferase (EC 2.1.1.64); polyprenyldihydroxybenzoate methyltransferase (EC 2.1.1.114). Genes: COQ3 (CMV_006925, A0A8J4W388)
  a 3-demethylubiquinol + S-adenosyl-L-methionine = a ubiquinol + S-adenosyl-L-homocysteine + H(+) [RHEA:44380]
  a 3-demethylubiquinone + S-adenosyl-L-methionine = a ubiquinone + S-adenosyl-L-homocysteine [RHEA:81215]
  a 3,4-dihydroxy-5-(all-trans-polyprenyl)benzoate + S-adenosyl-L-methionine = a 4-hydroxy-3-methoxy-5-(all-trans-polyprenyl)benzoate + S-adenosyl-L-homocysteine + H(+) [RHEA:44452]
Member: 4-hydroxybenzoate polyprenyltransferase (EC 2.5.1.39). Genes: CMV_010943 (A0A8J4RE66), CMV_028812 (A0A8J4V4P7)
  an all-trans-polyprenyl diphosphate + 4-hydroxybenzoate = a 4-hydroxy-3-(all-trans-polyprenyl)benzoate + diphosphate [RHEA:44504]
Member: 4-hydroxy-3-methoxy-5-polyprenylbenzoate decarboxylase (EC 4.1.1.130). Genes: CMV_003572 (A0A8J4VWC6)
  a 4-hydroxy-3-methoxy-5-(all-trans-polyprenyl)benzoate + H(+) = a 2-methoxy-6-(all-trans-polyprenyl)phenol + CO2 [RHEA:81179]
Other members. Genes: CMV_030425 (A0A8J4Q498), CMV_029430 (A0A8J4Q6M0)
